One subsystem of AGORA2 Bacteroides pectinophilus ATCC 43243, a genome-scale metabolic model of Bacteroides pectinophilus ATCC 43243, version 2.01: 9 reactions and 12 genes.

1. 4-amino-5-hydroxymethyl-2-methylpyrimidine synthetase
   5-amino-1-(5-phospho-D-ribosyl)imidazole + Water => 4-Amino-5-hydroxymethyl-2-methylpyrimidine + glycolaldehyde + 0.5 O2 + hydrogenphosphate  (cytosol)
   Genes: 483218.5.peg.2372

2. hydroxymethylpyrimidine kinase (ATP), EC 2.7.1.49
   4-Amino-5-hydroxymethyl-2-methylpyrimidine + ATP => 4-Amino-2-methyl-5-phosphomethylpyrimidine + ADP + proton  (cytosol)
   Genes: 483218.5.peg.2371

3. phosphomethylpyrimidine kinase, EC 2.7.4.7
   4-Amino-2-methyl-5-phosphomethylpyrimidine + ATP => 2-Methyl-4-amino-5-hydroxymethylpyrimidine diphosphate + ADP  (cytosol)
   Genes: 483218.5.2371_18.peg

4. thiamine-phosphate diphosphorylase, EC 2.5.1.3
   2-Methyl-4-amino-5-hydroxymethylpyrimidine diphosphate + 4-Methyl-5-(2-phosphoethyl)-thiazole + proton => Diphosphate + Thiamin monophosphate  (cytosol)
   Genes: 483218.5.peg.2370 or 483218.5.peg.2927

5. Thiamine-phosphate diphosphorylase
   2-Methyl-4-amino-5-hydroxymethylpyrimidine diphosphate + 4-Methyl-5-[2-(phosphonooxy)ethyl]-1,3-thiazole-2-carboxylate + 2 proton <=> Carbon dioxide + Diphosphate + Thiamin monophosphate  (cytosol)
   Genes: 483218.5.2370_5.peg

6. hydroxyethylthiazole kinase, EC 2.7.1.50
   4-Methyl-5-(2-hydroxyethyl)-thiazole + ATP => 4-Methyl-5-(2-phosphoethyl)-thiazole + ADP + proton  (cytosol)
   Genes: 483218.5.peg.2929

7. tRNA uracil 4-sulfurtransferase
   Adenylyl-[ThiS protein] + S-sulfanylcysteine-[IscS protein] + Nicotinamide adenine dinucleotide phosphate - reduced <=> AMP + HS-[IscS protein] + Nicotinamide adenine dinucleotide phosphate + Thiocarboxy-[ThiS protein]  (cytosol)
   Genes: 483218.5.1974_15.peg

8. thiazole phosphate synthesis
   ATP + L-cysteine + 1-deoxy-D-xylulose 5-phosphate + L-tyrosine => 4-Hydroxy-benzyl alcohol + 4-Methyl-5-(2-phosphoethyl)-thiazole + L-alanine + AMP + Carbon dioxide + Water + proton + Diphosphate  (cytosol)
   Genes: (483218.5.peg.1975 and 483218.5.peg.2459) or (483218.5.peg.2145 and 483218.5.peg.2459)

9. Thiamin Pyrophosphokinase (Ec 2.7.6.2)
   ATP + Thiamin => AMP + proton + Thiamine diphosphate  (cytosol)
   Genes: 483218.5.peg.1359

Subsystem: Thiamine metabolism